L-serine biosynthesis in Arenimonas caeni

Class: Amino-acid biosynthesis. Proteins placed by automatic annotation (unreviewed entries).

Sub-pathway: L-serine from 3-phospho-D-glycerate
Step 1 of 3: phosphoglycerate dehydrogenase (EC 1.1.1.95); 2-oxoglutarate reductase (EC 1.1.1.399). Genes: C6N40_01135 (A0A2P6MCQ0)
  (2R)-3-phosphoglycerate + NAD(+) = 3-phosphooxypyruvate + NADH + H(+) [RHEA:12641]
  (R)-2-hydroxyglutarate + NAD(+) = 2-oxoglutarate + NADH + H(+) [RHEA:49612]
Step 2 of 3: phosphoserine transaminase (EC 2.6.1.52). Genes: serC (C6N40_02895, A0A2P6MAW3)
  O-phospho-L-serine + 2-oxoglutarate = 3-phosphooxypyruvate + L-glutamate [RHEA:14329]
  4-(phosphooxy)-L-threonine + 2-oxoglutarate = (R)-3-hydroxy-2-oxo-4-phosphooxybutanoate + L-glutamate [RHEA:16573]
